# Mycolic acid biosynthesis - Leadbettera azotonutricia
KEGG pathway taz00074
Organism: Leadbettera azotonutricia (Prokaryotes > Bacteria > Spirochaetota > Leadbettera)
Projected from a reference pathway through KEGG orthologs, so not all of it need apply to this organism.
Class: Metabolism > Lipid metabolism

Mycolic acids are alpha-alkyl, beta-hydroxy long-chain fatty acids, which are essential components of the cell walls of mycobacteria and related bacteria such as Nocardia and Rhodococcus. The structures of mycolic acids are composed of a meromycolic chain and an alpha-branch. Functional groups and carbon chain lengths vary depending on the genus, species and strain levels of bacteria. Corynebacteria also synthesize mycolic acids, called corynomycolic acids, which are shorter and less modified than mycobacterial mycolic acids. In mycobacteria, the biosynthetic pathway starts with de novo synthesis and elongation of fatty acids by FAS I and FAS II, respectively. FAS II products undergo further elongation, desaturation and modification to produce meromycolic acids, while carboxylation of very-long-chain acyl-CoA further elongated by FAS I yields carboxyacyl-CoA (alpha-branch). Mycolic beta-ketoester formed by condensation of the activated meromycolic chain and the carboxylated acyl chain, upon reduction, leads to the mature mycolate, TMM (trehalose monomycolate). Mycolyltransferase (Ag85) then catalyzes the transfer of a mycolate from TMM to the cell wall arabinogalactan and to other TMMs to form mAGP and TDM (trehalose dimycolate), respectively.

Reactions
- Malonyl-CoA + Acyl-carrier protein => Malonyl-[acyl-carrier protein]. Malonyl-CoA + Acyl-carrier protein <=> CoA + Malonyl-[acyl-carrier protein] (R01626, EC 2.3.1.39). Catalysed by [acyl-carrier-protein] S-malonyltransferase: fabD (TREAZ_1220).
- Apo-[acyl-carrier protein] => Acyl-carrier protein. CoA + Apo-[acyl-carrier protein] <=> Adenosine 3',5'-bisphosphate + Acyl-carrier protein (R01625, EC 2.7.8.7). Catalysed by holo-[acyl-carrier protein] synthase: acpS (TREAZ_0149).

Other genes on the map
- acpP (TREAZ_3324): acyl carrier protein [K02078]

Compounds on the reference map, across all species
Acetyl-CoA; D-Glucose; Malonyl-CoA; Acyl-carrier protein; alpha,alpha-Trehalose; Malonyl-[acyl-carrier protein]; Long-chain acyl-CoA; Apo-[acyl-carrier protein]; Long-chain acyl-[acyl-carrier protein]; Very-long-chain acyl-CoA; Glucose monomycolate; Very-long-chain alpha-carboxyacyl-CoA; Long-chain 3-oxoacyl-[acyl-carrier protein]; Long-chain (3R)-3-hydroxyacyl-[acyl-carrier protein]; Long-chain trans-2-enoyl-[acyl-carrier protein]; Very-long-chain acyl-[acyl-carrier protein]; Very-long-chain 3-oxoacyl-[acyl-carrier protein]; Very-long-chain (3R)-3-hydroxyacyl-[acyl-carrier protein]; Very-long-chain trans-2-enoyl-[acyl-carrier protein]; Ultra-long-chain mono-unsaturated acyl-[acyl-carrier protein]; Ultra-long-chain mono-unsaturated 3-oxo-fatty acyl-[acyl-carrier protein]; Ultra-long-chain mono-unsaturated (3R)-3-hydroxyacyl-[acyl-carrier protein]; Ultra-long-chain mono-unsaturated trans-2-enoyl-[acyl-carrier protein]; Ultra-long-chain di-unsaturated acyl-[acyl-carrier protein]; Ultra-long-chain di-unsaturated 3-oxo-fatty acyl-[acyl-carrier protein]; Ultra-long-chain di-unsaturated (3R)-3-hydroxyacyl-[acyl-carrier protein]; Ultra-long-chain di-unsaturated trans-2-enoyl-[acyl-carrier protein]; Meromycolic acid; Meromycoloyl-[acp Pks13]; Trehalose mycolic-beta-ketoester; Trehalose monomycolate; Trehalose dimycolate; Mycolic acid; mAGP

Related pathways
- Fatty acid biosynthesis; Starch and sucrose metabolism
